RNA polymerase - Qipengyuania algicola
KEGG pathway qid03020
Organism: Qipengyuania algicola (Prokaryotes > Bacteria > Alphaproteobacteria > Qipengyuania)
Derived from the reference map by orthology, which does not show that the pathway is active here.
Only part of this genome's gene assignments is listed here.
Class: Genetic Information Processing > Transcription

[Genes]
- rpoB (ACFCW2_06655): DNA-directed RNA polymerase subunit beta [K03043; EC 2.7.7.6]
- rpoC (ACFCW2_06660): DNA-directed RNA polymerase subunit beta' [K03046; EC 2.7.7.6]
- rpoZ (ACFCW2_07670): DNA-directed RNA polymerase subunit omega [K03060; EC 2.7.7.6]
